NAD metabolism in Lactobacillus salivarius ERR2221301
Subsystem of AGORA2 Lactobacillus salivarius ERR2221301, a genome-scale metabolic model of Lactobacillus salivarius ERR2221301, version 2.01. It holds 7 reactions and 5 genes.
Reactions are grouped by the subsystem they have in other AGORA2 strains.

1. NAD Kinase, EC 2.7.1.23
   ATP + NAD+ => ADP + H+ + NADP+  (cytoplasm)
   Genes: ERR2221301.contigs.RAST.CDS.508

2. NAD kinase (dTTP), EC 2.7.1.23
   dTTP + NAD+ => dTDP + H+ + NADP+  (cytoplasm)
   Genes: ERR2221301.contigs.RAST.CDS.508

3. nicotinamidase, EC 3.5.1.19
   H2O + Nicotinamide => Nicotinate + Ammonium  (cytoplasm)
   Genes: ERR2221301.contigs.RAST.CDS.1002

4. NAPRTase, EC 2.4.2.11
   H+ + Nicotinate + 5-Phospho-alpha-D-ribose 1-diphosphate => Nicotinate D-ribonucleotide + Diphosphate  (cytoplasm)
   Genes: ERR2221301.contigs.RAST.CDS.1506

5. Nicotinate-Nucleotide Adenylyltransferase, EC 2.7.7.1, 2.7.7.18
   ATP + H+ + Nicotinate D-ribonucleotide => Deamino-NAD+ + Diphosphate  (cytoplasm)
   Genes: ERR2221301.contigs.RAST.CDS.1436

6. NAD synthase (nh3), EC 6.3.1.5, 6.3.5.1
   ATP + Deamino-NAD+ + Ammonium => AMP + H+ + NAD+ + Diphosphate  (cytoplasm)
   Genes: ERR2221301.contigs.RAST.CDS.1507

7. Nicotinate-nucleotide dimethylbenzimidazole phosphoribosyltransferase, EC 2.4.2.21
   5,6-Dimethylbenzimidazole + Nicotinate D-ribonucleotide => N1-(5-Phospho-alpha-D-ribosyl)-5,6-dimethylbenzimidazole + H+ + Nicotinate  (cytoplasm)

Genes: ERR2221301.contigs.RAST.CDS.508, ERR2221301.contigs.RAST.CDS.1507, ERR2221301.contigs.RAST.CDS.1506, ERR2221301.contigs.RAST.CDS.1002, ERR2221301.contigs.RAST.CDS.1436